Pathway: Carbon fixation pathways in prokaryotes - Polymorphobacter sp. PAMC 29334
KEGG pathway poq00720
Organism: Polymorphobacter sp. PAMC 29334 (Prokaryotes > Bacteria > Alphaproteobacteria > Polymorphobacter)
Genes are placed on KEGG's reference pathway by orthology. The organism may not use every step.
Only part of this genome's gene assignments is listed here.
Class: Metabolism > Energy metabolism

Reductive citrate cycle (Arnon-Buchanan cycle) (module M00173, partly present):
Step 1: Acetyl-CoA => Pyruvate. 2 Reduced ferredoxin + Acetyl-CoA + CO2 + 2 H+ <=> 2 Oxidized ferredoxin + Pyruvate + CoA (R01196, EC 1.2.7.11). Catalysed by 2-oxoglutarate/2-oxoacid ferredoxin oxidoreductase subunit alpha: KZX46_18310; 2-oxoglutarate/2-oxoacid ferredoxin oxidoreductase subunit beta: KZX46_18305.
Step 2: Pyruvate => Phosphoenolpyruvate. ATP + Pyruvate + Orthophosphate <=> AMP + Phosphoenolpyruvate + Diphosphate (R00206, EC 2.7.9.1). Catalysed by pyruvate, orthophosphate dikinase: ppdK (KZX46_08780).
Step 3: Phosphoenolpyruvate => Oxaloacetate. Orthophosphate + Oxaloacetate <=> H2O + Phosphoenolpyruvate + CO2 (R00345, EC 4.1.1.31). Catalysed by phosphoenolpyruvate carboxylase: ppc (KZX46_08515).
Step 4: Oxaloacetate => (S)-Malate. (S)-Malate + NAD+ <=> Oxaloacetate + NADH + H+ (R00342, EC 1.1.1.37). Catalysed by malate dehydrogenase: mdh (KZX46_17200).
Step 5: (S)-Malate <=> Fumarate. (S)-Malate <=> Fumarate + H2O (R01082, EC 4.2.1.2). Catalysed by fumarate hydratase, class II: fumC (KZX46_19215).
Step 6: Fumarate <=> Succinate. Quinone + Succinate <=> Hydroquinone + Fumarate (R02164, EC 1.3.5.1). Catalysed by succinate dehydrogenase flavoprotein subunit: sdhA (KZX46_06540), sdhA (KZX46_17240); succinate dehydrogenase iron-sulfur subunit: KZX46_06545, KZX46_17225; succinate dehydrogenase cytochrome b subunit: sdhC (KZX46_06530), sdhC (KZX46_17250); succinate dehydrogenase membrane anchor subunit: sdhD (KZX46_06535), sdhD (KZX46_17245).
Step 7: Succinate => Succinyl-CoA. ATP + Succinate + CoA <=> ADP + Orthophosphate + Succinyl-CoA (R00405, EC 6.2.1.5). Catalysed by succinyl-CoA synthetase alpha subunit: sucD (KZX46_17185); succinyl-CoA synthetase beta subunit: sucC (KZX46_17190).
Step 8: Succinyl-CoA => 2-Oxoglutarate. 2 Reduced ferredoxin + Succinyl-CoA + CO2 + 2 H+ <=> 2 Oxidized ferredoxin + 2-Oxoglutarate + CoA (R01197, EC 1.2.7.11, 1.2.7.3). Catalysed by 2-oxoglutarate/2-oxoacid ferredoxin oxidoreductase subunit alpha: KZX46_18310; 2-oxoglutarate/2-oxoacid ferredoxin oxidoreductase subunit beta: KZX46_18305.
Step 9: 2-Oxoglutarate => Isocitrate. Isocitrate + NADP+ <=> 2-Oxoglutarate + CO2 + NADPH + H+ (R00267, EC 1.1.1.42). Catalysed by isocitrate dehydrogenase: KZX46_16070.
Step 10: Isocitrate => cis-Aconitate. Isocitrate <=> cis-Aconitate + H2O (R01900, EC 4.2.1.3). Catalysed by aconitate hydratase: acnA (KZX46_19395).
Step 11: cis-Aconitate => Citrate. Citrate <=> cis-Aconitate + H2O (R01325, EC 4.2.1.3). Catalysed by aconitate hydratase: acnA.
Step 12: Citrate => (3S)-Citryl-CoA. Reaction R01322.
Step 13: (3S)-Citryl-CoA => Oxaloacetate + Acetyl-CoA. Reaction R00354.

3-Hydroxypropionate bi-cycle (module M00376, partly present):
Step 1: Acetyl-CoA => Malonyl-CoA. ATP + Acetyl-CoA + HCO3- <=> ADP + Orthophosphate + Malonyl-CoA (R00742, EC 6.4.1.2). Catalysed by acetyl-CoA carboxylase, biotin carboxylase subunit: accC (KZX46_11570); acetyl-CoA carboxylase carboxyl transferase subunit alpha: KZX46_20385; acetyl-CoA carboxylase carboxyl transferase subunit beta: accD (KZX46_04725); acetyl-CoA carboxylase biotin carboxyl carrier protein: accB (KZX46_11575).
Step 2: Malonyl-CoA => 3-Oxopropanoate. 3-Oxopropanoate + CoA + NADP+ <=> Malonyl-CoA + NADPH + H+ (R00740, EC 1.2.1.75). Catalysed by malonyl-CoA reductase / 3-hydroxypropionate dehydrogenase (NADP+): KZX46_11630.
Step 3: 3-Oxopropanoate => 3-Hydroxypropanoate. 3-Hydroxypropanoate + NADP+ <=> 3-Oxopropanoate + NADPH + H+ (R09289, EC 1.1.1.298). Catalysed by malonyl-CoA reductase / 3-hydroxypropionate dehydrogenase (NADP+): KZX46_11630.
Step 4: 3-Hydroxypropanoate => 3-Hydroxypropionyl-CoA. 3-Hydroxypropionyl-CoA + Diphosphate + AMP <=> 3-Hydroxypropanoate + CoA + ATP (R09286, EC 6.2.1.36). Catalysed by acrylyl-CoA reductase (NADPH) / 3-hydroxypropionyl-CoA dehydratase / 3-hydroxypropionyl-CoA synthetase: KZX46_11635.
Step 5: 3-Hydroxypropionyl-CoA => Propenoyl-CoA. 3-Hydroxypropionyl-CoA <=> Propenoyl-CoA + H2O (R03045, EC 4.2.1.116). Catalysed by acrylyl-CoA reductase (NADPH) / 3-hydroxypropionyl-CoA dehydratase / 3-hydroxypropionyl-CoA synthetase: KZX46_11635.
Step 6: Propenoyl-CoA => Propanoyl-CoA. Propanoyl-CoA + NADP+ <=> Propenoyl-CoA + NADPH + H+ (R00919, EC 1.3.1.84). Catalysed by acrylyl-CoA reductase (NADPH) / 3-hydroxypropionyl-CoA dehydratase / 3-hydroxypropionyl-CoA synthetase: KZX46_11635.
Step 7: Propanoyl-CoA => (S)-Methylmalonyl-CoA. Reaction R01859.
Step 8: (S)-Methylmalonyl-CoA => (R)-Methylmalonyl-CoA. (R)-Methylmalonyl-CoA <=> (S)-Methylmalonyl-CoA (R02765, EC 5.1.99.1). Catalysed by methylmalonyl-CoA/ethylmalonyl-CoA epimerase: mce (KZX46_15165).
Step 9: (R)-Methylmalonyl-CoA <=> Succinyl-CoA (R00833, EC 5.4.99.2). Catalysed by methylmalonyl-CoA mutase: scpA (KZX46_10020).
Step 10: Succinyl-CoA => Succinate. Reaction R00406.
Step 11: Succinate <=> Fumarate. Reaction R02164 (sdhA, KZX46_06545, KZX46_17225, sdhC, sdhD), as in step 6 of module M00173.
Step 12: Fumarate <=> (S)-Malate. Reaction R01082 (fumC), as in step 5 of module M00173.
Step 13: (S)-Malate => L-Malyl-CoA. Reaction R00406.
Step 14: L-Malyl-CoA => Acetyl-CoA + Glyoxylate. Reaction R00473.
Step 15: From the product of step 6: Propanoyl-CoA => L-erythro-3-Methylmalyl-CoA. Reaction R00934.
Step 16: L-erythro-3-Methylmalyl-CoA => 2-Methylfumaryl-CoA. Reaction R05076.
Step 17: 2-Methylfumaryl-CoA => 3-Methylfumaryl-CoA. Reaction R09283.
Step 18: 3-Methylfumaryl-CoA => (3S)-Citramalyl-CoA. Reaction R09282.
Step 19: (3S)-Citramalyl-CoA => Acetyl-CoA + Pyruvate. Reaction R00237.

Further reactions:
  Acetoacetyl-CoA => Acetyl-CoA. 2 Acetyl-CoA <=> CoA + Acetoacetyl-CoA (R00238, EC 2.3.1.9). Catalysed by acetyl-CoA C-acetyltransferase: KZX46_04050, KZX46_04230, KZX46_08015, KZX46_08045, KZX46_09345, KZX46_11315, KZX46_15030, KZX46_19010.
  Formate + Tetrahydrofolate => 10-Formyltetrahydrofolate. Tetrahydrofolate + Formate + ATP <=> ADP + Orthophosphate + 10-Formyltetrahydrofolate (R00943, EC 6.3.4.3). Catalysed by formate--tetrahydrofolate ligase: KZX46_10265.
  10-Formyltetrahydrofolate => 5,10-Methenyltetrahydrofolate. 5,10-Methenyltetrahydrofolate + H2O <=> 10-Formyltetrahydrofolate + H+ (R01655, EC 3.5.4.9). Catalysed by methylenetetrahydrofolate dehydrogenase (NADP+) / methenyltetrahydrofolate cyclohydrolase: folD (KZX46_04840).
  5,10-Methenyltetrahydrofolate => 5,10-Methylenetetrahydrofolate. 5,10-Methylenetetrahydrofolate + NADP+ <=> 5,10-Methenyltetrahydrofolate + NADPH (R01220, EC 1.5.1.5). Catalysed by methylenetetrahydrofolate dehydrogenase (NADP+) / methenyltetrahydrofolate cyclohydrolase: folD.
  5,10-Methylenetetrahydrofolate => 5-Methyltetrahydrofolate. 5-Methyltetrahydrofolate + NAD+ <=> 5,10-Methylenetetrahydrofolate + NADH + H+ (R07168, EC 1.5.1.54). Catalysed by methylenetetrahydrofolate reductase (NADH): metF (KZX46_15445).
  Acetyl phosphate <=> Acetate. ATP + Acetate <=> ADP + Acetyl phosphate (R00315, EC 2.7.2.1). Catalysed by acetate kinase: KZX46_01705.
  Acetate => Acetyl-CoA. ATP + Acetate + CoA <=> AMP + Diphosphate + Acetyl-CoA (R00235, EC 6.2.1.1). Catalysed by acetyl-CoA synthetase: acs (KZX46_04560).
